MapMan bin: Phytohormone action > signalling peptides > CRP (cysteine-rich-peptide) category > RALF/RALFL-peptide activity
Species: Triticum aestivum
Database: MapMan bin assignment (PLAZA 5.0)
Identifier: 11.10.2.4
Parent bin: Phytohormone action > signalling peptides > CRP (cysteine-rich-peptide) category
Child terms with annotated genes: Phytohormone action > signalling peptides > CRP (cysteine-rich-peptide) category > RALF/RALFL-peptide activity > RALF/RALFL-precursor polypeptide (31); Phytohormone action > signalling peptides > CRP (cysteine-rich-peptide) category > RALF/RALFL-peptide activity > RALF-peptide receptor (CrRLK1L) (62); Phytohormone action > signalling peptides > CRP (cysteine-rich-peptide) category > RALF/RALFL-peptide activity > receptor CrRLK1L chaperone (LLG) (17)

Phytohormone action > signalling peptides > CRP (cysteine-rich-peptide) category > RALF/RALFL-peptide activity > RALF/RALFL-precursor polypeptide (31):
- LOC123040935 (protein RALF-like 33)
- LOC123048736 (rapid alkalinization factor-like)
- LOC123048955 (protein RALF-like 33)
- LOC123050660 (protein RALF-like 1)
- LOC123058092 (rapid alkalinization factor)
- LOC123058128 (protein RALF-like 9)
- LOC123058245 (rapid alkalinization factor)
- LOC123059140 (rapid alkalinization factor-like)
- LOC123065125 (rapid alkalinization factor-like)
- LOC123066332 (rapid alkalinization factor-like)
- LOC123069216 (protein RALF-like 9)
- LOC123069572 (rapid alkalinization factor)
- LOC123074434 (rapid alkalinization factor)
- LOC123075382 (rapid alkalinization factor)
- LOC123077736 (protein RALF-like 9)
- LOC123096886 (protein RALF-like 22)
- LOC123099917 (protein RALF-like 33)
- LOC123102618 (rapid alkalinization factor)
- LOC123110802 (rapid alkalinization factor)
- LOC123119800 (rapid alkalinization factor)
- LOC123128443 (uncharacterized LOC123128443)
- LOC123142129 (protein RALF-like 33)
- LOC123179925 (rapid alkalinization factor-like)
- LOC123179967 (protein RALF-like 22)
- LOC123182782 (rapid alkalinization factor)
- LOC123184948 (protein RALF-like 33)
- LOC123186587 (rapid alkalinization factor 23-like)
- TraesCS2A03G0235500
- TraesCS2B03G1487800
- TraesCS2B03G1548500
- TraesCS3B03G0277500

Phytohormone action > signalling peptides > CRP (cysteine-rich-peptide) category > RALF/RALFL-peptide activity > RALF-peptide receptor (CrRLK1L) (62):
LOC123083346, LOC123047081, LOC123104613, LOC123105933, LOC123072632, LOC123084667, LOC123054590, LOC123060948, LOC123188759, TraesCS5D03G1016400, LOC123150886, LOC123069119, LOC123125575, LOC123162839, LOC123093758, LOC123129386, LOC123068601, LOC123099282, LOC123046738, LOC123092221, LOC123039254, LOC123077135, LOC123120907, LOC123052871, TraesCS3B03G0494000,
LOC123110070, LOC123092545, LOC123089653, LOC123098994, LOC123117009, LOC123060130, TraesCS3B03G0200800, LOC123147844, LOC123113944, LOC123078030, LOC123068013, LOC123122391, LOC123097556, LOC123060561, TraesCS5B03G0034100, LOC123085782, TraesCS1D03G0263500, LOC123119708, LOC123054902, LOC123085498, LOC123052957, TraesCS4D03G0496700, LOC123044999, LOC123187296, LOC123190455,
LOC123167297, LOC123075801, LOC123095575, LOC123105100, LOC123077136, LOC123094132, LOC123169156, LOC123181751, LOC123077650, LOC123112885, TraesCS2B03G0218400, LOC123094117

Phytohormone action > signalling peptides > CRP (cysteine-rich-peptide) category > RALF/RALFL-peptide activity > receptor CrRLK1L chaperone (LLG) (17):
LOC123041144 LOC123041599 LOC123049139 LOC123059411 LOC123066707 LOC123066708 LOC123066718 LOC123075717 LOC123075720 LOC123076601 LOC123128227 LOC123138063 LOC123145326 LOC123185141 LOC123185666 TraesCS2D03G0812300 TraesCS3D03G1099100
